PlantSEED subsystem: Photosystem II

Organism: Theobroma cacao. PlantSEED functional roles with their genes and reactions; genes were assigned by protein similarity to curated Arabidopsis enzymes.

Photosystem II CP22 protein PsbS
  genes: Thecc1EG035119t1
  2 H2O + 2 Plastoquinone A + 4 hn <=> O2 + 2 Plastoquinol-9
Photosystem II oxygen evolving complex protein PsbP
  genes: Thecc1EG001928t1
  2 H2O + 2 Plastoquinone A + 4 hn <=> O2 + 2 Plastoquinol-9
Photosystem II oxygen evolving complex protein PsbQ
  genes: Thecc1EG030079t1
  2 H2O + 2 Plastoquinone A + 4 hn <=> O2 + 2 Plastoquinol-9
Photosystem II protein Psb27
  genes: Thecc1EG008025t1
  2 H2O + 2 Plastoquinone A + 4 hn <=> O2 + 2 Plastoquinol-9
Photosystem II protein PsbK
  genes: Thecc1EG046372t1
  2 H2O + 2 Plastoquinone A + 4 hn <=> O2 + 2 Plastoquinol-9
Photosystem II protein PsbTn
  genes: Thecc1EG005868t1, Thecc1EG040723t1
  2 H2O + 2 Plastoquinone A + 4 hn <=> O2 + 2 Plastoquinol-9
Photosystem II protein PsbX
  genes: Thecc1EG037367t1
  2 H2O + 2 Plastoquinone A + 4 hn <=> O2 + 2 Plastoquinol-9
Photosystem II protein PsbY
  genes: Thecc1EG010679t1
  2 H2O + 2 Plastoquinone A + 4 hn <=> O2 + 2 Plastoquinol-9
Photosystem II stability/assembly factor HCF136/Ycf48
  genes: Thecc1EG007737t1
  2 H2O + 2 Plastoquinone A + 4 hn <=> O2 + 2 Plastoquinol-9
Putative chaperon-like protein Ycf39 for quinone binding in Photosystem II
  genes: Thecc1EG006481t1
  2 H2O + 2 Plastoquinone A + 4 hn <=> O2 + 2 Plastoquinol-9

Class: Energy

MetaCyc pathways covered: photosynthesis light reactions